One subsystem of Bipolaris_sorokiniana_COBRApy_compatible (JorgeAEP/JorgeEspejel_MasterThesis), a genome-scale metabolic model of Bipolaris sorokiniana: 10 reactions and 12 genes.

1. 2,5-dioxopentanoate:NADP+ 5-oxidoreductase, EC 1.2.1.3, 1.2.1.26
   H2O + NADP+ + 2,5-Dioxopentanoate ⇌ NADPH + 2-Oxoglutarate + H+  (system)
   Genes: COCSADRAFT_28936 or COCSADRAFT_159481 or COCSADRAFT_183174
   Rhea 11299; KEGG R00264
   Note: Included by getKEGGModelForOrganism (using HMMs)

2. D-aspartate:oxygen oxidoreductase (deaminating), EC 1.4.3.1, 1.4.3.15
   H2O + Oxygen + D-Aspartate ⇌ Ammonia + Hydrogen peroxide + Oxaloacetate  (system)
   Genes: COCSADRAFT_166933 or COCSADRAFT_100696
   Rhea 12515; KEGG R00359
   Note: Included by getKEGGModelForOrganism (using HMMs)

3. serine racemase, EC 5.1.1.10, 5.1.1.18
   L-Serine ⇌ D-Serine  (system)
   Genes: COCSADRAFT_174708
   Rhea 10983; KEGG R00589
   Note: Included by getKEGGModelForOrganism (using HMMs)

4. D-serine ammonia-lyase, EC 4.3.1.18
   D-Serine ⇌ Ammonia + Pyruvate  (system)
   Genes: COCSADRAFT_33428
   Rhea 13980; KEGG R00221
   Note: Included by getKEGGModelForOrganism (using HMMs)

5. proline racemase, EC 5.1.1.4
   L-Proline ⇌ D-Proline  (system)
   Genes: COCSADRAFT_136668
   Rhea 10683; KEGG R01255
   Note: Included by getKEGGModelForOrganism (using HMMs)

6. D-proline:oxygen oxidoreductase, EC 1.4.3.3
   Oxygen + D-Proline ⇌ Hydrogen peroxide + 1-Pyrroline-2-carboxylate  (system)
   Genes: COCSADRAFT_166933 or COCSADRAFT_100696
   Rhea 78262; KEGG R02894
   Note: Included by getKEGGModelForOrganism (using HMMs)

7. D-arginine amidinohydrolase, EC 3.5.3.10
   H2O + D-Arginine ⇌ Urea + D-Ornithine  (system)
   Genes: COCSADRAFT_201983 or COCSADRAFT_130195 or COCSADRAFT_166138 or COCSADRAFT_76254
   Rhea 12904; KEGG R02458
   Note: Included by getKEGGModelForOrganism (using HMMs)

8. D-ornithine:oxygen oxidoreductase (deaminating), EC 1.4.3.3
   H2O + Oxygen + D-Ornithine ⇌ Ammonia + Hydrogen peroxide + 5-Amino-2-oxopentanoic acid  (system)
   Genes: COCSADRAFT_166933 or COCSADRAFT_100696
   Rhea 78258; KEGG R02457
   Note: Included by getKEGGModelForOrganism (using HMMs)

9. D-arginine:oxygen oxidoreductase (deaminating), EC 1.4.3.3
   H2O + Oxygen + D-Arginine ⇌ Ammonia + Hydrogen peroxide + 5-Guanidino-2-oxopentanoate  (system)
   Genes: COCSADRAFT_166933 or COCSADRAFT_100696
   Rhea 78222; KEGG R02923
   Note: Included by getKEGGModelForOrganism (using HMMs)

10. cis-4-hydroxy-D-proline:oxygen oxidoreductase (deaminating), EC 1.4.3.3
   Oxygen + cis-4-Hydroxy-D-proline ⇌ Hydrogen peroxide + 1-Pyrroline-4-hydroxy-2-carboxylate  (system)
   Genes: COCSADRAFT_166933 or COCSADRAFT_100696
   KEGG R04221
   Note: Included by getKEGGModelForOrganism (using HMMs)

Subsystem: D-Amino acid metabolism